# Amino sugar and nucleotide sugar metabolism - Deinococcus metallilatus
KEGG pathway dmb00520
Organism: Deinococcus metallilatus (Prokaryotes > Bacteria > Deinococcota > Deinococcus)
Derived from the reference map by orthology, which does not show that the pathway is active here.
Class: Metabolism > Glycan biosynthesis and metabolism

## UDP-MurNAc biosynthesis, Fru-6P => UDP-MurNAc (module M00995, complete in this genome)
(1) D-Fructose 6-phosphate => D-Glucosamine 6-phosphate. L-Glutamine + D-Fructose 6-phosphate <=> L-Glutamate + D-Glucosamine 6-phosphate (R00768, EC 2.6.1.16). Catalysed by glutamine---fructose-6-phosphate transaminase (isomerizing): E5F05_01170, E5F05_02235, glmS (E5F05_05985).
(2) D-Glucosamine 6-phosphate <=> alpha-D-Glucosamine 1-phosphate. alpha-D-Glucosamine 1-phosphate <=> D-Glucosamine 6-phosphate (R02060, EC 5.4.2.10). Catalysed by phosphoglucosamine mutase: E5F05_09765.
(3) alpha-D-Glucosamine 1-phosphate => N-Acetyl-alpha-D-glucosamine 1-phosphate. Acetyl-CoA + alpha-D-Glucosamine 1-phosphate <=> CoA + N-Acetyl-alpha-D-glucosamine 1-phosphate (R05332, EC 2.3.1.157). Catalysed by bifunctional UDP-N-acetylglucosamine pyrophosphorylase / glucosamine-1-phosphate N-acetyltransferase: glmU (E5F05_08580).
(4) N-Acetyl-alpha-D-glucosamine 1-phosphate => UDP-N-acetyl-alpha-D-glucosamine. UTP + N-Acetyl-alpha-D-glucosamine 1-phosphate <=> Diphosphate + UDP-N-acetyl-alpha-D-glucosamine (R00416, EC 2.7.7.23). Catalysed by bifunctional UDP-N-acetylglucosamine pyrophosphorylase / glucosamine-1-phosphate N-acetyltransferase: glmU.
(5) UDP-N-acetyl-alpha-D-glucosamine => UDP-N-acetyl-3-(1-carboxyvinyl)-D-glucosamine. Phosphoenolpyruvate + UDP-N-acetyl-alpha-D-glucosamine <=> UDP-N-acetyl-3-(1-carboxyvinyl)-D-glucosamine + Orthophosphate (R00660, EC 2.5.1.7). Catalysed by UDP-N-acetylglucosamine 1-carboxyvinyltransferase: murA (E5F05_15290).
(6) UDP-N-acetyl-3-(1-carboxyvinyl)-D-glucosamine => UDP-N-acetylmuramate. UDP-N-acetylmuramate + NAD+ <=> UDP-N-acetyl-3-(1-carboxyvinyl)-D-glucosamine + NADH + H+ (R03191, EC 1.3.1.98). Catalysed by UDP-N-acetylmuramate dehydrogenase: E5F05_09955. Alternatively: UDP-N-acetylmuramate + NADP+ <=> UDP-N-acetyl-3-(1-carboxyvinyl)-D-glucosamine + NADPH + H+ (R03192, EC 1.3.1.98). Catalysed by UDP-N-acetylmuramate dehydrogenase: E5F05_09955.

## UDP-Gal biosynthesis, Gal => UDP-Gal (module M00554, complete in this genome)
(1) alpha-D-Galactose => alpha-D-Galactose 1-phosphate. ATP + alpha-D-Galactose <=> ADP + alpha-D-Galactose 1-phosphate (R01092, EC 2.7.1.6). Catalysed by galactokinase: galK (E5F05_03720).
(2) alpha-D-Galactose 1-phosphate <=> UDP-alpha-D-galactose. UDP-glucose + alpha-D-Galactose 1-phosphate <=> D-Glucose 1-phosphate + UDP-alpha-D-galactose (R00955, EC 2.7.7.12). Catalysed by UDPglucose--hexose-1-phosphate uridylyltransferase: galT (E5F05_03715).

## UDP-Galf biosynthesis, UDP-Glc => UDP-Galf (module M01004, complete in this genome)
(1) UDP-glucose <=> UDP-alpha-D-galactose (R00291, EC 5.1.3.2). Catalysed by UDP-glucose 4-epimerase: galE (E5F05_07640), galE (E5F05_20545).
(2) UDP-alpha-D-galactose <=> UDP-alpha-D-galactofuranose (R00505, EC 5.4.99.9). Catalysed by UDP-galactopyranose mutase: glf (E5F05_03595).

## UDP-Glc biosynthesis, Glc => UDP-Glc (module M00549, partly present)
(1) alpha-D-Glucose => alpha-D-Glucose 6-phosphate. ATP + alpha-D-Glucose <=> ADP + alpha-D-Glucose 6-phosphate (R01786, EC 2.7.1.2). Catalysed by glucokinase: E5F05_18905. Alternatively: Polyphosphate + alpha-D-Glucose <=> Polyphosphate + alpha-D-Glucose 6-phosphate (R02189, EC 2.7.1.63). Catalysed by polyphosphate glucokinase: E5F05_10435.
(2) alpha-D-Glucose 6-phosphate <=> D-Glucose 1-phosphate. D-Glucose 1-phosphate <=> alpha-D-Glucose 6-phosphate (R00959, EC 5.4.2.2). Catalysed by phosphoglucomutase: E5F05_17895.
(3) D-Glucose 1-phosphate <=> UDP-glucose. Reaction R00289. No gene is listed for this step.

## GDP-Man biosynthesis, Fru-6P => GDP-Man (module M01000, partly present)
(1) D-Fructose 6-phosphate <=> D-Mannose 6-phosphate. D-Mannose 6-phosphate <=> D-Fructose 6-phosphate (R00772, EC 5.3.1.8). Catalysed by mannose-6-phosphate isomerase: E5F05_07480.
(2) D-Mannose 6-phosphate <=> D-Mannose 1-phosphate. Reaction R01818. No gene is listed for this step.
(3) D-Mannose 1-phosphate <=> GDP-mannose. GTP + D-Mannose 1-phosphate <=> Diphosphate + GDP-mannose (R00885, EC 2.7.7.13). Catalysed by mannose-1-phosphate guanylyltransferase: E5F05_07585.

## Further reactions
* 1,6-Anhydro-N-acetyl-beta-muramate => N-Acetylmuramic acid 6-phosphate. ATP + 1,6-Anhydro-N-acetyl-beta-muramate + H2O <=> ADP + N-Acetylmuramic acid 6-phosphate (R12755, EC 2.7.1.170). Catalysed by anhydro-N-acetylmuramic acid kinase: E5F05_00110.
* UDP-N-acetyl-alpha-D-glucosamine <=> UDP-N-acetyl-D-mannosamine (R00420, EC 5.1.3.14). Catalysed by UDP-N-acetylglucosamine 2-epimerase (non-hydrolysing): E5F05_11695.
* N-Acetyl-D-mannosamine => N-Acetyl-D-mannosamine 6-phosphate. ATP + N-Acetyl-D-mannosamine <=> ADP + N-Acetyl-D-mannosamine 6-phosphate (R02705, EC 2.7.1.60). Catalysed by N-acylmannosamine kinase: E5F05_01155, E5F05_13960.
* N-Acetyl-D-mannosamine 6-phosphate <=> N-Acetyl-D-glucosamine 6-phosphate. N-Acetyl-D-glucosamine 6-phosphate <=> N-Acetyl-D-mannosamine 6-phosphate (R02087, EC 5.1.3.9). Catalysed by N-acylglucosamine-6-phosphate 2-epimerase: E5F05_01630.
* N-Acetyl-D-glucosamine 6-phosphate => D-Glucosamine 6-phosphate. N-Acetyl-D-glucosamine 6-phosphate + H2O <=> D-Glucosamine 6-phosphate + Acetate (R02059, EC 3.5.1.25). Catalysed by N-acetylglucosamine-6-phosphate deacetylase: nagA (E5F05_02230).
* Chitobiose => N-Acetyl-D-glucosamine. Chitobiose + H2O <=> 2 N-Acetyl-D-glucosamine (R00022, EC 3.2.1.52). Catalysed by beta-N-acetylhexosaminidase: E5F05_13450; hexosaminidase: E5F05_13180.
* N-Acetylmuramic acid 6-phosphate <=> N-Acetyl-D-glucosamine 6-phosphate. (R)-Lactate + N-Acetyl-D-glucosamine 6-phosphate <=> N-Acetylmuramic acid 6-phosphate + H2O (R08555, EC 4.2.1.126). Catalysed by N-acetylmuramic acid 6-phosphate etherase: murQ (E5F05_00105).
* alpha-D-Glucose 6-phosphate <=> beta-D-Fructose 6-phosphate (R02740, EC 5.3.1.9). Catalysed by glucose-6-phosphate isomerase: E5F05_11400.
* alpha-D-Glucose 6-phosphate <=> D-Fructose 6-phosphate (R13199, EC 5.3.1.9). Catalysed by glucose-6-phosphate isomerase: E5F05_11400.
* D-Glucose 1-phosphate <=> ADP-glucose. ATP + D-Glucose 1-phosphate <=> Diphosphate + ADP-glucose (R00948, EC 2.7.7.27). Catalysed by glucose-1-phosphate adenylyltransferase: glgC (E5F05_12270).
* D-Glucose 1-phosphate <=> CDP-glucose. CTP + D-Glucose 1-phosphate <=> Diphosphate + CDP-glucose (R00956, EC 2.7.7.33). Catalysed by glucose-1-phosphate cytidylyltransferase: rfbF (E5F05_17440).
* D-Glucose 1-phosphate => dTDP-glucose. dTTP + D-Glucose 1-phosphate <=> Diphosphate + dTDP-glucose (R02328, EC 2.7.7.24). Catalysed by glucose-1-phosphate thymidylyltransferase: rfbA (E5F05_01550), E5F05_07300, E5F05_07580.
* UDP-L-arabinose <=> UDP-L-arabinofuranose (R09009, EC 5.4.99.9). Catalysed by UDP-galactopyranose mutase: glf.
* GDP-mannose => GDP-D-mannuronate. GDP-mannose + H2O + 2 NAD+ <=> GDP-D-mannuronate + 2 NADH + 2 H+ (R00880, EC 1.1.1.132). Catalysed by GDP-mannose 6-dehydrogenase: E5F05_17350.
* D-Fructose => D-Fructose 6-phosphate. ATP + D-Fructose <=> ADP + D-Fructose 6-phosphate (R00760, EC 2.7.1.4). Catalysed by fructokinase: E5F05_10985.

## Modules complete in this genome
* UDP-Gal biosynthesis, Gal => UDP-Gal (M00554)
* UDP-GlcNAc biosynthesis, prokaryotes, Fru-6P => UDP-GlcNAc (M00909)
* UDP-MurNAc biosynthesis, Fru-6P => UDP-MurNAc (M00995)
* UDP-Galf biosynthesis, UDP-Glc => UDP-Galf (M01004)
